One subsystem of Gut microbiome atlas model msp_1245, a genome-scale metabolic model of Parvimonas sp. KA00067 (metagenomic species pangenome msp_1245): 3 reactions.
The model file names no subsystems; reactions are grouped by the subsystem or pathway that their identifiers have in BiGG, VMH, KEGG or MetaCyc, so a group may be only a fragment of its pathway.

1. ATP:pyridoxal 5'-phosphotransferase, EC 2.7.1.35
   ATP + Pyridoxal => ADP + Pyridoxal phosphate  (cytosol)

2. ATP:pyridoxal 5'-phosphotransferase, EC 2.7.1.35
   ATP + Pyridoxol => ADP + Pyridoxine phosphate  (cytosol)

3. ATP:pyridoxal 5'-phosphotransferase, EC 2.7.1.35
   ATP + PM => ADP + Pyridoxamine phosphate  (cytosol)

Subsystem: Vitamin B6 metabolism